Mismatch repair - Longicatena caecimuris
KEGG pathway lcg03430
Organism: Longicatena caecimuris (Prokaryotes > Bacteria > other Bacillota > Longicatena)
Genes are placed on KEGG's reference pathway by orthology. The organism may not use every step.
Class: Genetic Information Processing > Replication and repair

DNA mismatch repair (MMR) is a highly conserved biological pathway that plays a key role in maintaining genomic stability. MMR corrects DNA mismatches generated during DNA replication, thereby preventing mutations from becoming permanent in dividing cells. MMR also suppresses homologous recombination and was recently shown to play a role in DNA damage signaling. Defects in MMR are associated with genome-wide instability, predisposition to certain types of cancer including HNPCC, resistance to certain chemotherapeutic agents, and abnormalities in meiosis and sterility in mammalian systems. The Escherichia coli MMR pathway has been extensively studied and is well characterized. In E. coli, the mismatch-activated MutS-MutL-ATP complex licenses MutH to incise the nearest unmethylated GATC sequence. UvrD and an exonuclease generate a gap. This gap is filled by pol III and DNA ligase. The GATC sites are then methylated by Dam. Several human MMR proteins have been identified based on their homology to E. coli MMR proteins. These include human homologs of MutS and MutL. Although E. coli MutS and MutL proteins are homodimers, human MutS and MutL homologs are heterodimers. The role of hemimethylated dGATC sites as a signal for strand discrimination is not conserved from E. coli to human. Human MMR is presumed to be nick-directed in vivo, and is thought to discriminate daughter and template strands using a strand-specific nick.

Genes
mutS (L3BBH23_00210): DNA mismatch repair protein MutS [K03555]
mutS2 (L3BBH23_12070): endonuclease MutS2 [K07456]
mutL (L3BBH23_00220): DNA mismatch repair protein MutL [K03572]
uvrD (L3BBH23_20880): DNA helicase [K03657; EC 5.6.2.4]
pcrA (L3BBH23_06820): ATP-dependent DNA helicase PcrA [K03657; EC 5.6.2.4]
xseA (L3BBH23_14280): exodeoxyribonuclease 7 large subunit [K03601; EC 3.1.11.6]
L3BBH23_14290: hypothetical protein [K03602; EC 3.1.11.6]
L3BBH23_15600: hypothetical protein [K07462; EC 3.1.-.-]
L3BBH23_15680: hypothetical protein [K03111]
ssb2 (L3BBH23_24440): single-stranded DNA-binding protein 2 [K03111]
L3BBH23_27480: single-stranded DNA-binding protein [K03111]
dnaE (L3BBH23_13060): DNA polymerase III subunit alpha [K02337; EC 2.7.7.7]
polC (L3BBH23_20330): DNA polymerase III PolC-type [K03763; EC 2.7.7.7]
L3BBH23_00020: DNA polymerase III subunit beta [K02338; EC 2.7.7.7]
L3BBH23_00130: hypothetical protein [K02343; EC 2.7.7.7]
holA (L3BBH23_12950): DNA polymerase III subunit delta [K02340; EC 2.7.7.7]
holB (L3BBH23_00280): DNA polymerase III subunit delta' [K02341; EC 2.7.7.7]
ligA (L3BBH23_06830): DNA ligase [K01972; EC 6.5.1.2]
L3BBH23_08470: hypothetical protein [K06223; EC 2.1.1.72]
